Phosphatidylglycerol biosynthesis in Xenorhabdus ishibashii

Class: Phospholipid metabolism. Proteins placed by automatic annotation (unreviewed entries).

Sub-pathway: phosphatidylglycerol from CDP-diacylglycerol
Step 2 of 2: phosphatidylglycerophosphatase (EC 3.1.3.27). Genes: Xish_02349 (A0A2D0KI98)
  a 1,2-diacyl-sn-glycero-3-phospho-(1'-sn-glycero-3'-phosphate) + H2O = a 1,2-diacyl-sn-glycero-3-phospho-(1'-sn-glycerol) + phosphate [RHEA:33751]
